Wighteone and luteone biosynthesis

Organism: Ananas comosus
Source: Plant Reactome R-ACO-1119472; GO: flavonoid phytoalexin biosynthetic process (GO:0009716)

Inferred computationally, by protein orthology, from the curated rice pathway; names of forms and residue numbers follow that pathway's proteins.

Part of: Secondary metabolism

Steps, following the curated links (steps without a link are placed after those that make their inputs):

(1) genistein+dimethylallyl-PP->lupiwighteone+diphosphate
genistein + DMAPP => lupiwighteone + PPi
Compartment: cytosol
Where:
  DMAPP = prenyl diphosphate
Leads to: step 2, step 3

(2) genistein+dimethylallyl-PP->isowighteone+diphosphate
genistein + DMAPP => isowighteone + PPi
Compartment: cytosol
Leads to: step 3

(3) genistein+dimethylallyl-PP->wighteone+diphosphate
genistein + DMAPP => wighteone + PPi
Compartment: cytosol

(4) 2'-hydroxygenistein+dimethylallyl-PP->luteone+diphosphate
2'-hydroxygenistein + DMAPP => luteone + PPi
Compartment: cytosol

(5) 2'-hydroxygenistein+dimethylallyl-PP->phaseoluteone+diphosphate
2'-hydroxygenistein + DMAPP => phaseoluteone + PPi
Compartment: cytosol